Pathway: Butanoate metabolism - Lentisphaerae bacterium WC36
KEGG pathway lbac00650
Organism: Lentisphaerae bacterium WC36 (Prokaryotes > Bacteria > Lentisphaerota > unclassified Lentisphaerota)
Derived from the reference map by orthology, which does not show that the pathway is active here.
Only part of this genome's gene assignments is listed here.
Class: Metabolism > Carbohydrate metabolism

Reactions
- L-Glutamate => 4-Aminobutanoate. L-Glutamate <=> 4-Aminobutanoate + CO2 (R00261, EC 4.1.1.15). Catalysed by glutamate decarboxylase: LJT99_14430.
- Pyruvate => Acetyl-CoA. Acetyl-CoA + Formate <=> CoA + Pyruvate (R00212, EC 2.3.1.54). Catalysed by formate C-acetyltransferase: pflB (LJT99_08310).
- Pyruvate => (S)-2-Acetolactate. (S)-2-Acetolactate + CO2 <=> 2 Pyruvate (R00226, EC 2.2.1.6). Catalysed by acetolactate synthase I/II/III large subunit: ilvB (LJT99_10475); acetolactate synthase I/III small subunit: ilvN (LJT99_12985).
- Pyruvate => Acetyl-CoA. 2 Reduced ferredoxin + Acetyl-CoA + CO2 + 2 H+ <=> 2 Oxidized ferredoxin + Pyruvate + CoA (R01196, EC 1.2.7.1). Catalysed by pyruvate-ferredoxin/flavodoxin oxidoreductase: nifJ (LJT99_03670).
- Butanal => Butanoyl-CoA. Butanal + CoA + NAD+ <=> Butanoyl-CoA + NADH + H+ (R01172, EC 1.2.1.10). Catalysed by acetaldehyde dehydrogenase / alcohol dehydrogenase: adhE (LJT99_07495).
- Glutaconyl-1-CoA => Crotonoyl-CoA. Glutaconyl-1-CoA <=> Crotonoyl-CoA + CO2 (R03028, EC 1.3.8.6, 7.2.4.5). Catalysed by carboxybiotin decarboxylase: LJT99_11255.
